L-asparagine biosynthesis I

Organism: Cucumis sativus
Source: CucumberCyc enzyme list, placed on PMN pathways by enzyme name (computationally predicted pathway/genome database)

Steps:
1. ATP + L-aspartate + L-glutamine + H2O => AMP + diphosphate + L-asparagine + L-glutamate + H+ (EC 6.3.5.4; ASNSYNB-RXN)
   enzyme: L-aspartate:L-glutamine amido-ligase (AMP-forming), encoded by Cucsa.056030, Cucsa.139320, Cucsa.104380, Cucsa.284470

Genes (4): Cucsa.056030, Cucsa.139320, Cucsa.104380, Cucsa.284470

Identifier: ASPARAGINE-BIOSYNTHESIS
Pathway class: L-asparagine Biosynthesis
Part of: superpathway of L-asparagine biosynthesis
Linked pathways: L-aspartate -> L-aspartate biosynthesis
Evidence in the reference record: experimental

Summary (from the reference record of this pathway):
In addition to be a building block for protein synthesis, asparagine, along with glutamate, glutamine, and aspartate are used to transport nitrogen through out the plant, and they represent 70% total free amino acids in Arabidopsis. Nitrogen is first assimilated from the soil into glutamine and glutamate via glutamine synthetase and glutamate synthase, and later into aspartate and asparagine via aspartate aminotransferase and asparagine synthetase. There are six genes in Arabidopsis that encode aspartate aminotransferase, two for the cytosolic isoform (ASP2 and ASP4), two (ASP5 and AtAAT) for the chloroplast, one (ASP1) for mitochondrial, and one (ASP3) for peroxisomal. ASP2 encodes the major cytosolic isoform. It is responsible for synthesizing the bulk of aspartate in the light, which supplies the precursor for asparagine synthesis in the dark[PMID 12068109]. The chloroplast, mitochondrial and peroxisomal isoforms, along with malate dehydrogenase, are predicted to be involved in shuttling reducing powers (NADH) between subcellular compartments via the malate-aspartate shuttle[PMID 16623902]. There are three genes in Arabidopsis encoding asparagine synthetase. ASN1 and ASN2 are the predominantly expressed genes, and they are mainly detected in the shoots. ASN1 is indicated to be involved in asparagine synthesis in the dark, for nitrogen storage and transport. ASN2 is predicted to be involved in asparagine synthesis in the light, for protein biosynthesis, or for ammonia detoxification under ammonia rich conditions[PMID 9881155].
